Tryptophan biosynthesis

Organism: Echinochloa crus-galli
Source: Plant Reactome R-ECG-1119494; GO: L-tryptophan biosynthetic process (GO:0000162)

Inferred computationally, by protein orthology, from the curated rice pathway; names of forms and residue numbers follow that pathway's proteins.

Parent pathway: Amino acid biosynthesis

Steps in order:

Reaction 1: Anthranilate synthase
Equation: L-Gln + chorismate -> L-Glu + PYR + anthranilate
Takes place in: chloroplast
Catalyst: anthranilate synthase, anthranilate synthase activity (EC 4.1.3.27)
Where:
  L-Gln = L-glutamine zwitterion
  chorismate = chorismic acid
  L-Glu = L-glutamate(1-)
  PYR = pyruvate
  anthranilate = anthranilic acid
  anthranilate synthase = complex of anthranilate synthase alpha subunit, anthranilate synthase beta subunit
  anthranilate synthase alpha subunit = any of Homologues of anthranilate synthase alpha-subunit (Os03g0264400), Homologues of Anthranilate synthase alpha-subunit (Os03g0826500)
  Homologues of anthranilate synthase alpha-subunit (Os03g0264400) = any of scaffold40.198, scaffold140.239, scaffold231.154
  Homologues of Anthranilate synthase alpha-subunit (Os03g0826500) = any of scaffold176.300, scaffold65.228, scaffold3.598
  anthranilate synthase beta subunit = any of Homologues of anthranilate synthase beta-subunit 1 (Os04g0463500), Homologues of anthranilate synthase beta-subunit 2 (Os03g0718000)
  Homologues of anthranilate synthase beta-subunit 1 (Os04g0463500) = any of scaffold5.47, scaffold304.29, scaffold77.88
  Homologues of anthranilate synthase beta-subunit 2 (Os03g0718000) = any of scaffold3.1339, scaffold20.776
Followed by: step 2

Reaction 2: Anthranilate phosphoribosyltransferase
Equation: PRPP + anthranilate -> N-(5'-phosphoribosyl)-anthranilate + PPi
Takes place in: chloroplast
Catalyst: anthranilate phosphoribosyltransferase, anthranilate phosphoribosyltransferase activity (EC 2.4.2.18)
Where:
  PRPP = 5-O-phosphono-alpha-D-ribofuranosyl diphosphate
  N-(5'-phosphoribosyl)-anthranilate = N-(5-phospho-beta-D-ribosyl)anthranilic acid
  anthranilate phosphoribosyltransferase = any of Homologues of anthranilate phosphoribosyltransferase (Os02g0131200), Homologues of anthranilate phosphoribosyltransferase (Os03g0126000)
  Homologues of anthranilate phosphoribosyltransferase (Os02g0131200) = any of scaffold346.81, scaffold48.479, scaffold98.191
  Homologues of anthranilate phosphoribosyltransferase (Os03g0126000) = any of scaffold52.219, scaffold104.52, scaffold254.18
Followed by: step 3

Reaction 3: Phosphoribosylanthranilate isomerase
Equation: N-(5'-phosphoribosyl)-anthranilate -> 1-(o-carboxyphenylamino)-1'-deoxyribulose-5'-phosphate
Takes place in: chloroplast
Catalyst: scaffold412.31, phosphoribosylanthranilate isomerase activity (EC 5.3.1.24)
Where:
  1-(o-carboxyphenylamino)-1'-deoxyribulose-5'-phosphate = 1-(2-carboxyphenylamino)-1-deoxy-D-ribulose 5-phosphate
Followed by: step 4

Reaction 4: indole-3-glycerol-phosphate synthase
Equation: 1-(o-carboxyphenylamino)-1'-deoxyribulose-5'-phosphate -> CO2 + H2O + indole-3-glycerol-phosphate
Takes place in: chloroplast
Catalyst: Homologues of indole-3-glycerol phosphate synthase (Os09g0255400), indole-3-glycerol-phosphate synthase activity (EC 4.1.1.48)
Where:
  indole-3-glycerol-phosphate = 1-C-(indol-3-yl)glycerol 3-phosphate
  Homologues of indole-3-glycerol phosphate synthase (Os09g0255400) = any of scaffold24.7, scaffold79.34, scaffold12.564, scaffold263.67, scaffold255.57, scaffold5.842
Followed by: step 5

Reaction 5: Indole-3-glycerol-phosphate lyase
Equation: indole-3-glycerol-phosphate -> D-glyceraldehyde-3-phosphate + indole
Takes place in: chloroplast
Catalyst: tryptophan synthase, indole-3-glycerol-phosphate lyase activity (EC 4.1.2.8)
Where:
  D-glyceraldehyde-3-phosphate = glyceraldehyde 3-phosphate
  indole = 1H-indole
  tryptophan synthase = complex of tryptophan synthase alpha-subunit (Os03g0797300), tryptophan synthase beta subunit
  tryptophan synthase alpha-subunit (Os03g0797300) = any of Homologues of Tryptophan synthase alpha-subunit (Os07g0182100), Homologues of Tryptophan synthase alpha-subunit (Os03g0797000)
  Homologues of Tryptophan synthase alpha-subunit (Os07g0182100) = any of scaffold28.478, scaffold66.258, scaffold101.236
  Homologues of Tryptophan synthase alpha-subunit (Os03g0797000) = any of scaffold176.63, scaffold65.454, scaffold3.822
  tryptophan synthase beta subunit = any of Homologues of tryptophan synthase beta chain 1 (Os08g0135900), Homologues of tryptophan synthase beta chain 2 (Os06g0632200)
  Homologues of tryptophan synthase beta chain 1 (Os08g0135900) = any of scaffold18.70, scaffold215.66, scaffold256.89
  Homologues of tryptophan synthase beta chain 2 (Os06g0632200) = any of scaffold122.270, scaffold25.386, scaffold92.80
Followed by: step 6

Reaction 6: Tryptophan synthase
Equation: L-Ser + indole -> H2O + L-Trp
Takes place in: chloroplast
Catalyst: tryptophan synthase, tryptophan synthase activity (EC 4.2.1.20)
Where:
  L-Ser = L-serine zwitterion
  L-Trp = L-tryptophan zwitterion

Participating genes (36): scaffold101.236, scaffold104.52, scaffold12.564, scaffold122.270, scaffold140.239, scaffold176.300, scaffold176.63, scaffold18.70, scaffold20.776, scaffold215.66, scaffold231.154, scaffold24.7, scaffold25.386, scaffold254.18, scaffold255.57, scaffold256.89, scaffold263.67, scaffold28.478, scaffold3.1339, scaffold3.598, scaffold3.822, scaffold304.29, scaffold346.81, scaffold40.198, scaffold412.31, scaffold48.479, scaffold5.47, scaffold5.842, scaffold52.219, scaffold65.228, scaffold65.454, scaffold66.258, scaffold77.88, scaffold79.34, scaffold92.80, scaffold98.191